Organism: Balaenoptera physalus. Proteins placed by automatic annotation (unreviewed entries).

Sub-pathway: AMP from 3',5'-cyclic AMP
Step 1 of 1: 3',5'-cyclic-AMP phosphodiesterase (EC 3.1.4.53). Genes: E2I00_005859 (A0A643BVL8), E2I00_009488 (A0A643CIX2), E2I00_003272 (A0A6A1Q9E5)
  3',5'-cyclic AMP + H2O = AMP + H(+) [RHEA:25277]

Not placed at a step:
Other members. Genes: E2I00_013938 (A0A643BSA2), E2I00_001111 (A0A6A1QDQ0)

Pathway: 3',5'-cyclic AMP degradation (purine metabolism) in Balaenoptera physalus.
